Organism: Salipiger pallidus. Proteins placed by automatic annotation (unreviewed entries).

Other members. Genes: GCM10011415_12650 (A0A8J2ZIH2)

Pathway: urate degradation (purine metabolism) in Salipiger pallidus.
